Serine biosynthesis in Finegoldia magna ATCC 29328

Genome GCF_000010185.1 (Tissierellia); 2 of 4 orthologous groups present.

- SerB, Phosphoserine phosphatase (COG0560; EC 3.1.3.3): FMG_RS03305 (WP_012290514.1, 241 aa)
  (1) O-phospho-L-serine + H2O = L-serine + phosphate. (2) O-phospho-D-serine + H2O = D-serine + phosphate
- GlyA, Glycine/serine hydroxymethyltransferase (COG0112; EC 2.1.2.1): FMG_RS04585 (WP_012290667.1, 412 aa)
  (6R)-5,10-methylene-5,6,7,8-tetrahydrofolate + glycine + H2O = (6S)-5,6,7,8-tetrahydrofolate + L-serine
Not found in this genome: SerA (COG0111), SerC (COG1932)
